Chorismate biosynthesis in Rhodoferax antarcticus ANT.BR

Class: Metabolic intermediate biosynthesis. Proteins placed by automatic annotation (unreviewed entries).

Sub-pathway: chorismate from D-erythrose 4-phosphate and phosphoenolpyruvate
Step 1 of 7: 3-deoxy-7-phosphoheptulonate synthase (EC 2.5.1.54). Genes: BLL52_1976 (A0A1Q8YD47), BLL52_1697 (A0A1Q8YFX3)
  D-erythrose 4-phosphate + phosphoenolpyruvate + H2O = 7-phospho-2-dehydro-3-deoxy-D-arabino-heptonate + phosphate [RHEA:14717]
Step 2 of 7: 3-dehydroquinate synthase (EC 4.2.3.4). Genes: aroB (BLL52_0226, A0A1Q8YKP6)
  7-phospho-2-dehydro-3-deoxy-D-arabino-heptonate = 3-dehydroquinate + phosphate [RHEA:21968]
Step 3 of 7: 3-dehydroquinate dehydratase (EC 4.2.1.10). Genes: aroD (BLL52_1230, A0A1Q8YHM5)
  3-dehydroquinate = 3-dehydroshikimate + H2O [RHEA:21096]
Step 4 of 7: shikimate dehydrogenase (NADP(+)) (EC 1.1.1.25). Genes: aroE (BLL52_0440, A0A1Q8YJG6)
  shikimate + NADP(+) = 3-dehydroshikimate + NADPH + H(+) [RHEA:17737]
Step 5 of 7: shikimate kinase (EC 2.7.1.71). Genes: aroK (BLL52_0227, A0A1Q8YKZ3)
  shikimate + ATP = 3-phosphoshikimate + ADP + H(+) [RHEA:13121]
Step 6 of 7: 3-phosphoshikimate 1-carboxyvinyltransferase (EC 2.5.1.19). Genes: aroA (BLL52_2281, A0A1Q8YDC0)
  3-phosphoshikimate + phosphoenolpyruvate = 5-O-(1-carboxyvinyl)-3-phosphoshikimate + phosphate [RHEA:21256]
Step 7 of 7: chorismate synthase (EC 4.2.3.5). Genes: aroC (BLL52_3635, A0A1Q8YA21)
  5-O-(1-carboxyvinyl)-3-phosphoshikimate = chorismate + phosphate [RHEA:21020]
